MapMan bin: Coenzyme metabolism > thiamine pyrophosphate biosynthesis > hydroxymethylpyrimidine diphosphate biosynthesis
Species: Phyllostachys edulis
Database: MapMan bin assignment (PLAZA 5.0)
Identifier: 7.2.1
Parent bin: Coenzyme metabolism > thiamine pyrophosphate biosynthesis
Child terms with annotated genes: Coenzyme metabolism > thiamine pyrophosphate biosynthesis > hydroxymethylpyrimidine diphosphate biosynthesis > hydroxymethylpyrimidine phosphate synthase (ThiC) (1); Coenzyme metabolism > thiamine pyrophosphate biosynthesis > hydroxymethylpyrimidine diphosphate biosynthesis > bifunctional hydroxymethylpyrimidine kinase and thiamine-phosphate diphosphorylase (Th1) (1); Coenzyme metabolism > thiamine pyrophosphate biosynthesis > hydroxymethylpyrimidine diphosphate biosynthesis > thiamine monophosphate phosphatase (Th2) (4)

Coenzyme metabolism > thiamine pyrophosphate biosynthesis > hydroxymethylpyrimidine diphosphate biosynthesis > hydroxymethylpyrimidine phosphate synthase (ThiC) (1):
PH02Gene15696

Coenzyme metabolism > thiamine pyrophosphate biosynthesis > hydroxymethylpyrimidine diphosphate biosynthesis > bifunctional hydroxymethylpyrimidine kinase and thiamine-phosphate diphosphorylase (Th1) (1):
- PH02Gene20109

Coenzyme metabolism > thiamine pyrophosphate biosynthesis > hydroxymethylpyrimidine diphosphate biosynthesis > thiamine monophosphate phosphatase (Th2) (4):
- PH02Gene02906
- PH02Gene43140
- PH02Gene43149
- PH02Gene45630
